L-homocysteine biosynthesis in Crocosphaera chwakensis CCY0110

Class: Amino-acid biosynthesis. Proteins placed by automatic annotation (unreviewed entries).

Sub-pathway: L-homocysteine from S-adenosyl-L-homocysteine
Step 1 of 1: adenosylhomocysteinase (EC 3.13.2.1). Genes: ahcY (CY0110_21732, A3IKP2)
  S-adenosyl-L-homocysteine + H2O = L-homocysteine + adenosine [RHEA:21708]
